Organism: Histidinibacterium aquaticum. Proteins placed by automatic annotation (unreviewed entries).

Sub-pathway: L-glutamate 5-semialdehyde from L-glutamate
Step 1 of 2: glutamate 5-kinase (EC 2.7.2.11). Genes: proB (F3S47_06380, A0A5J5GKZ8)
  L-glutamate + ATP = L-glutamyl 5-phosphate + ADP [RHEA:14877]
Step 2 of 2: glutamate-5-semialdehyde dehydrogenase (EC 1.2.1.41). Genes: proA (F3S47_06385, A0A5J5GKN5)
  L-glutamate 5-semialdehyde + phosphate + NADP(+) = L-glutamyl 5-phosphate + NADPH + H(+) [RHEA:19541]

Sub-pathway: L-proline from L-glutamate 5-semialdehyde
Step 1 of 1: pyrroline-5-carboxylate reductase (EC 1.5.1.2). Genes: proC (F3S47_11940, A0A5J5GIX7)
  L-proline + NAD(+) = (S)-1-pyrroline-5-carboxylate + NADH + 2 H(+) [RHEA:14105]
  L-proline + NADP(+) = (S)-1-pyrroline-5-carboxylate + NADPH + 2 H(+) [RHEA:14109]

Pathway: L-proline biosynthesis (amino-acid biosynthesis) in Histidinibacterium aquaticum.
